EMBL GEMs Geobacter lovleyi SZ: Nitrogen metabolism
Organism: Geobacter lovleyi SZ
9 reactions and 19 genes.
The model file names no subsystems; reactions are grouped by the subsystem or pathway that their identifiers have in BiGG, VMH, KEGG or MetaCyc, so a group may be only a fragment of its pathway.

reaction | equation | compartment | EC | gene rule | PMID
AGMDA: Agmatine deaminase | Agmatine + H2O => H+ + Ammonium + N-Carbamoylputrescine | cytosol | 3.5.3.12 | WP_012470642.1 | -
CBPAH: N-carbamoylputrescine amidohydrolase | 2 H+ + 2 H2O + N-Carbamoylputrescine => Bicarbonate + Ammonium + Putrescine | cytosol | - | WP_012470643.1 | -
H2CO3D: Carboxylic acid dissociation | CO2 + H2O <=> Carbonic acid | cytosol | - | WP_012468639.1 | -
N2OR: Nitrous oxide reductase (nadh) | H+ + Nitrous oxide + Nicotinamide adenine dinucleotide - reduced => H2O + Nicotinamide adenine dinucleotide + Nitrogen | cytosol | 1.7.99.6 | WP_012468668.1 | -
NIT1b: Nitrogenase | 16 ATP + 16 H2O + 4 Ferredoxin (reduced form 4:2) + Nitrogen => 16 ADP + 6 H+ + H2 + 2 Ammonium + 16 Phosphate + 4 Ferredoxin (oxidized form 4:2) | cytosol | - | WP_012468713.1 and WP_012468714.1 and WP_012468716.1 and WP_012468721.1 and WP_012468730.1 and WP_012468731.1 and WP_012469288.1 | -
NO3R3pp: Nitrate reductase (Cytochrome c) periplasmic | 4 H+ [cytosol] + Nitrate [cytosol] + 2 Ferrocytochrome C [cytosol] => H2O [cytosol] + Nitrite [cytosol] + 2 H+ [periplasm] + 2 Ferricytochrome c [cytosol] | several | - | WP_012468292.1 and WP_012468293.1 and WP_012468294.1 and WP_012468295.1 and WP_041242815.1 | -
NTRIR3pp: Nitrite Reductase (Ubiquinole-8, periplasm) | 3 Ubiquinol-8 [cytosol] + 2 H+ [periplasm] + Nitrite [periplasm] => 3 Ubiquinone-8 [cytosol] + 2 H2O [periplasm] + Ammonium [periplasm] | several | - | - | -
NTRIR4pp: Nitrite Reductase (Menaquinole-8, periplasm) | 3 Menaquinol 8 [cytosol] + 2 H+ [periplasm] + Nitrite [periplasm] => 3 Menaquinone 8 [cytosol] + 2 H2O [periplasm] + Ammonium [periplasm] | several | - | (WP_012468300.1 and WP_012469116.1) or (WP_012469115.1 and WP_012469116.1) | -
NTRIRfcpp: Nitrite reductase (cytochrome) periplasmic | 8 H+ + Nitrite + 6 Periplasmic cytochromes c type - reduced => 2 H2O + Ammonium + 6 Periplasmic cytochromes c type oxidized | periplasm | - | WP_012468300.1 or WP_012469115.1 | -